# Polyketide sugar unit biosynthesis - Methylomonas denitrificans
KEGG pathway mdn00523
Organism: Methylomonas denitrificans (Prokaryotes > Bacteria > other Gammaproteobacteria > Methylomonas)
The steps and any description are KEGG's general ones. This genome's genes are matched to them by orthology.
Class: Metabolism > Metabolism of terpenoids and polyketides

dTDP-L-Rha biosynthesis, Glc-1P => dTDP-L-Rha (module M00793, complete in this genome)
Step 1: D-Glucose 1-phosphate => dTDP-glucose. dTTP + D-Glucose 1-phosphate <=> Diphosphate + dTDP-glucose (R02328, EC 2.7.7.24). Catalysed by glucose-1-phosphate thymidylyltransferase: JT25_001230.
Step 2: dTDP-glucose => dTDP-4-oxo-6-deoxy-D-glucose. dTDP-glucose <=> dTDP-4-oxo-6-deoxy-D-glucose + H2O (R06513, EC 4.2.1.46). Catalysed by dTDP-glucose 4,6-dehydratase: JT25_001240.
Step 3: dTDP-4-oxo-6-deoxy-D-glucose <=> dTDP-4-dehydro-beta-L-rhamnose (R06514, EC 5.1.3.13). Catalysed by dTDP-4-dehydrorhamnose 3,5-epimerase: JT25_001225.
Step 4: dTDP-4-dehydro-beta-L-rhamnose => dTDP-L-rhamnose. dTDP-L-rhamnose + NADP+ <=> dTDP-4-dehydro-beta-L-rhamnose + NADPH + H+ (R02777, EC 1.1.1.133). Catalysed by dTDP-4-dehydrorhamnose reductase: JT25_001220, JT25_001235.

Modules complete in this genome
  dTDP-L-Rha biosynthesis, Glc-1P => dTDP-L-Rha (M00793)
